Mild drought

Organism: Setaria italica
Source: Plant Reactome R-SIT-9928970

Inferred computationally, by protein orthology, from the curated rice pathway; names of forms and residue numbers follow that pathway's proteins.

Parent pathway: Flowering under drought stress
Contains the pathways:
- Drought escape (DE) via ABA-dependent pathway
- Drought escape (DE) via ABA-independent pathway

Participating genes (sub-pathways included) (13): LOC101758368, LOC101758458, LOC101766271, LOC101766656, LOC101767043, LOC101767477, LOC101767579, LOC101776196, LOC101778442, LOC101780402, SETIT_008120mg, SETIT_011920mg, SETIT_039184mg